MapMan bin: Coenzyme metabolism > iron-sulfur cluster assembly machinery > mitochondrial ISC system > assembly phase > cysteine desulfurase (NFS1)
Species: Populus trichocarpa
Database: MapMan bin assignment (PLAZA 5.0)
Identifier: 7.11.2.1.1
Parent bin: Coenzyme metabolism > iron-sulfur cluster assembly machinery > mitochondrial ISC system > assembly phase

Genes assigned to this bin (1):
- LOC7465591 (cysteine desulfurase, mitochondrial)
